Selenocysteinyl-tRNA(Sec) biosynthesis in Ailuropoda melanoleuca

Class: Aminoacyl-tRNA biosynthesis. Proteins placed by automatic annotation (unreviewed entries).

Sub-pathway: L-seryl-tRNA(Sec) from L-serine and tRNA(Sec)
Step 1 of 1: serine--tRNA ligase (EC 6.1.1.11). Genes: SARS1 (A0A7N5JPG4), SARS2 (A0A7N5PAG3)
  tRNA(Ser) + L-serine + ATP = L-seryl-tRNA(Ser) + AMP + diphosphate + H(+) [RHEA:12292]
  tRNA(Sec) + L-serine + ATP = L-seryl-tRNA(Sec) + AMP + diphosphate + H(+) [RHEA:42580]
Step 1 of 1: serine--tRNA ligase (EC 6.1.1.11). Genes: SARS1 (D2HBG8), SARS2 (G1LQ94)
  tRNA(Sec) + L-serine + ATP = L-seryl-tRNA(Sec) + AMP + diphosphate + H(+) [RHEA:42580]
  tRNA(Ser) + L-serine + ATP = L-seryl-tRNA(Ser) + AMP + diphosphate + H(+) [RHEA:12292]

Sub-pathway: selenocysteinyl-tRNA(Sec) from L-seryl-tRNA(Sec) (archaeal/eukaryal route)
Step 2 of 2: O-phospho-L-seryl-tRNA(Sec):L-selenocysteinyl-tRNA synthase (EC 2.9.1.2). Genes: SEPSECS (D2I455)
  O-phospho-L-seryl-tRNA(Sec) + selenophosphate + H2O = L-selenocysteinyl-tRNA(Sec) + 2 phosphate [RHEA:25041]
